Protein lipoylation via endogenous pathway in Gluconacetobacter tumulicola

Class: Protein modification. Proteins placed by automatic annotation (unreviewed entries).

Sub-pathway: protein N(6)-(lipoyl)lysine from octanoyl-[acyl-carrier-protein]
Step 1 of 2: lipoyl(octanoyl) transferase (EC 2.3.1.181). Genes: lipB (HLH29_03020, A0A7W4JBE7)
  octanoyl-[ACP] + L-lysyl-[protein] = N(6)-octanoyl-L-lysyl-[protein] + holo-[ACP] + H(+) [RHEA:17665]
Step 2 of 2: lipoyl synthase (EC 2.8.1.8). Genes: lipA (HLH29_02785, A0A7W4JBB8)
  [[Fe-S] cluster scaffold protein carrying a second [4Fe-4S](2+) cluster] + N(6)-octanoyl-L-lysyl-[protein] + 2 oxidized [2Fe-2S]-[ferredoxin] + 2 S-adenosyl-L-methionine + 4 H(+) = [[Fe-S] cluster scaffold protein] + N(6)-[(R)-dihydrolipoyl]-L-lysyl-[protein] + 4 Fe(3+) + 2 hydrogen sulfide + 2 5'-deoxyadenosine + 2 L-methionine + 2 reduced [2Fe-2S]-[ferredoxin] [RHEA:16585]
